Organism: Amaricoccus macauensis. Proteins placed by automatic annotation (unreviewed entries).

Member: enoyl-[acyl-carrier-protein] reductase (NADH) (EC 1.3.1.9). Genes: HNP73_001252 (A0A840SPX3), HNP73_002902 (A0A840SQW8)
  a 2,3-saturated acyl-[ACP] + NAD(+) = a (2E)-enoyl-[ACP] + NADH + H(+) [RHEA:10240]
Member: beta-ketoacyl-[acyl-carrier-protein] synthase III (EC 2.3.1.180). Genes: fabH (HNP73_000744, A0A840SN28)
  malonyl-[ACP] + acetyl-CoA + H(+) = 3-oxobutanoyl-[ACP] + CO2 + CoA [RHEA:12080]
Member: 3-hydroxyacyl-[acyl-carrier-protein] dehydratase (EC 4.2.1.59). Genes: HNP73_001254 (A0A840SPL8)
  a (3R)-hydroxyacyl-[ACP] = a (2E)-enoyl-[ACP] + H2O [RHEA:13097]
Member: 3-oxoacyl-[acyl-carrier-protein] reductase (EC 1.1.1.100). Genes: HNP73_002599 (A0A840STP0)
  a (3R)-hydroxyacyl-[ACP] + NADP(+) = a 3-oxoacyl-[ACP] + NADPH + H(+) [RHEA:17397]
Member: beta-ketoacyl-[acyl-carrier-protein] synthase I (EC 2.3.1.41); beta-ketoacyl-[acyl-carrier-protein] synthase II (EC 2.3.1.179). Genes: HNP73_003423 (A0A840SUG8), HNP73_004290 (A0A840SYZ5)
  a fatty acyl-[ACP] + malonyl-[ACP] + H(+) = a 3-oxoacyl-[ACP] + holo-[ACP] + CO2 [RHEA:22836]
  (9Z)-hexadecenoyl-[ACP] + malonyl-[ACP] + H(+) = 3-oxo-(11Z)-octadecenoyl-[ACP] + holo-[ACP] + CO2 [RHEA:55040]
Other members. Genes: HNP73_003958 (A0A840SPP4), acpP (HNP73_002598, A0A840SU26)

Pathway: fatty acid biosynthesis (lipid metabolism) in Amaricoccus macauensis.
